beta-Lactam resistance - Empedobacter stercoris
KEGG pathway este01501
Organism: Empedobacter stercoris (Prokaryotes > Bacteria > Bacteroidota > Empedobacter)
The steps and any description are KEGG's general ones. This genome's genes are matched to them by orthology.
Class: Human Diseases > Drug resistance: antimicrobial

Interactions and regulation (reference wiring, genes placed by orthology):
  Key: -> activation, -| inhibition, => induced expression, =| repressed expression, --- binding, -+- dissociation, ..> indirect effect, -/- lost interaction, ... state change.
  HNV03_02820 [nagZ] -| HNV03_01590 [blaI] (indirect effect)
  bla -| beta-Lactam antibiotics
  beta-Lactam antibiotics -| HNV03_11020 [mrcA]; mrdA; HNV03_09320 [ftsI]; the complex of HNV03_04160 [acrB]/HNV03_05045 [acrB]/HNV03_06695 [acrB] + HNV03_04155 [acrA]/HNV03_05040 [acrA]/HNV03_06700 [acrA] + HNV03_04150 [tolC] group (HNV03_04150 [tolC], HNV03_06705 [tolC], HNV03_10180 [tolC], HNV03_05050 [oprM])
  beta-Lactam antibiotics -> HNV03_01585 [blaR1]
  HNV03_01585 [blaR1] -| HNV03_01590 [blaI]

Genes:
  HNV03_02820: glycoside hydrolase family 3 protein [K01207; EC 3.2.1.52]
  HNV03_01585: M56 family metallopeptidase [K02172]
  HNV03_01590: BlaI/MecI/CopY family transcriptional regulator [K02171]
  HNV03_04155: efflux RND transporter periplasmic adaptor subunit [K03585]
  HNV03_05040: efflux RND transporter periplasmic adaptor subunit [K03585]
  HNV03_06700: efflux RND transporter periplasmic adaptor subunit [K03585]
  HNV03_04160: efflux RND transporter permease subunit [K18138]
  HNV03_05045: efflux RND transporter permease subunit [K18138]
  HNV03_06695: efflux RND transporter permease subunit [K18138]
  HNV03_05050: efflux transporter outer membrane subunit [K18139]
  HNV03_04150: TolC family protein [K12340]
  HNV03_06705: TolC family protein [K12340]
  HNV03_10180: TolC family protein [K12340]
  HNV03_11020: peptidoglycan glycosyltransferase [K05366; EC 2.4.99.28, 3.4.16.4]
  mrdA (HNV03_08235): penicillin-binding protein 2 [K05515; EC 3.4.16.4]
  HNV03_09320: transpeptidase family protein [K03587; EC 3.4.16.4]
  bla (HNV03_06740): BlaB/IND/MUS family subclass B1 metallo-beta-lactamase [K17837; EC 3.5.2.6]
